Organism: Zavarzinia aquatilis. Proteins placed by automatic annotation (unreviewed entries).

Sub-pathway: dimethylallyl diphosphate from (2E)-4-hydroxy-3-methylbutenyl diphosphate
Step 1 of 1: 4-hydroxy-3-methylbut-2-enyl diphosphate reductase (EC 1.17.7.4). Genes: ispH (DKG74_03040, A0A317EGQ2)
  isopentenyl diphosphate + 2 oxidized [2Fe-2S]-[ferredoxin] + H2O = (2E)-4-hydroxy-3-methylbut-2-enyl diphosphate + 2 reduced [2Fe-2S]-[ferredoxin] + 2 H(+) [RHEA:24488]
  dimethylallyl diphosphate + 2 oxidized [2Fe-2S]-[ferredoxin] + H2O = (2E)-4-hydroxy-3-methylbut-2-enyl diphosphate + 2 reduced [2Fe-2S]-[ferredoxin] + 2 H(+) [RHEA:24825]

Pathway: dimethylallyl diphosphate biosynthesis (isoprenoid biosynthesis) in Zavarzinia aquatilis.
